2792979.8 (emmamglass/bacterialvaginosis_interactions): D-Glutamine and D-glutamate metabolism
Organism: Gardnerella swidsinskii
3 reactions and 3 genes.
The model file names no subsystems; reactions are grouped by the subsystem or pathway that their identifiers have in BiGG, VMH, KEGG or MetaCyc, so a group may be only a fragment of its pathway.
Identifiers like gva:HMPREF0424_0440 are KEGG genes, often of other species, which seem to stand in for this genome's matching genes.

1. Glutamate Racemase (rxn00193_c), EC 5.1.1.3
   L-Glutamate <-> D-Glutamate  (cytosol)
   Genes: gva:HMPREF0424_0440

2. UDP-N-acetylmuramoyl-L-alanine:D-glutamate ligase(ADP-forming) (rxn02008_c), EC 6.3.2.9
   UDP-N-acetylmuramoyl-L-alanine + ATP + D-Glutamate -> UDP-N-acetylmuramoyl-L-alanyl-D-glutamate + ADP + Phosphate + H+  (cytosol)
   Genes: gva:HMPREF0424_1103

3. UDP-N-acetylmuramate:L-alanine ligase (ADP-forming) (rxn02286_c), EC 6.3.2.8
   ATP + L-Alanine + UDP-MurNAc -> UDP-N-acetylmuramoyl-L-alanine + ADP + Phosphate + H+  (cytosol)
   Genes: gva:HMPREF0424_1100